Molybdopterin biosynthesis in Pandoraea sputorum

Class: Cofactor biosynthesis. Proteins placed by automatic annotation (unreviewed entries).

Member: molybdopterin synthase (EC 2.8.1.12). Genes: moaE (SAMEA4530655_02687, A0A239SLI1)
  2 [molybdopterin-synthase sulfur-carrier protein]-C-terminal-Gly-aminoethanethioate + cyclic pyranopterin phosphate + H2O = molybdopterin + 2 [molybdopterin-synthase sulfur-carrier protein]-C-terminal Gly-Gly + 2 H(+) [RHEA:26333]
Member: molybdopterin adenylyltransferase (EC 2.7.7.75). Genes: mog (SAMEA4530655_03134, A0A239SMS9)
  molybdopterin + ATP + H(+) = adenylyl-molybdopterin + diphosphate [RHEA:31331]
Member: molybdopterin molybdotransferase (EC 2.10.1.1). Genes: moeA_1 (SAMEA4530655_02689, A0A239SJQ5), moeA_2 (SAMEA4530655_04214, A0A239ST03)
  adenylyl-molybdopterin + molybdate = Mo-molybdopterin + AMP + H(+) [RHEA:35047]
Member: GTP 3',8-cyclase (EC 4.1.99.22). Genes: moaA (SAMEA4530655_04211, A0A239SS95)
  GTP + AH2 + S-adenosyl-L-methionine = (8S)-3',8-cyclo-7,8-dihydroguanosine 5'-triphosphate + 5'-deoxyadenosine + L-methionine + A + H(+) [RHEA:49576]
Member: cyclic pyranopterin monophosphate synthase (EC 4.6.1.17). Genes: moaC (SAMEA4530655_01095, A0A239SB61)
  (8S)-3',8-cyclo-7,8-dihydroguanosine 5'-triphosphate = cyclic pyranopterin phosphate + diphosphate [RHEA:49580]
